Anaplerotic Reactions in Nocardia cummidelens NBRC 100378
Subsystem of EMBL GEMs Nocardia cummidelens NBRC 100378, a genome-scale metabolic model of Nocardia cummidelens NBRC 100378. It holds 8 reactions and 9 genes.
The model file names no subsystems; reactions are grouped by the subsystem or pathway that their identifiers have in BiGG, VMH, KEGG or MetaCyc, so a group may be only a fragment of its pathway.

1. Isocitrate lyase (ICL), EC 4.1.3.1
   Isocitrate → Glyoxylate + Succinate  (cytosol)
   Genes: aceA

2. Malate synthase (MALS), EC 2.3.3.9
   Acetyl-CoA + Glyoxylate + H2O → Coenzyme A + H+ + L-Malate  (cytosol)
   Genes: WP_063005753.1

3. Malic enzyme (NAD) (ME1), EC 1.1.1.39
   L-Malate + Nicotinamide adenine dinucleotide → CO2 + Nicotinamide adenine dinucleotide - reduced + Pyruvate  (cytosol)
   Genes: WP_056813332.1

4. Malic enzyme (NADP) (ME2), EC 1.1.1.40
   L-Malate + Nicotinamide adenine dinucleotide phosphate → CO2 + Nicotinamide adenine dinucleotide phosphate - reduced + Pyruvate  (cytosol)
   Genes: WP_056813332.1

5. Inorganic diphosphatase (PPA), EC 3.6.1.1
   H2O + Diphosphate → H+ + 2 Phosphate  (cytosol)
   Genes: WP_056813806.1 or OHS03_RS30135 or WP_063005602.1 or WP_084465494.1

6. Inorganic triphosphatase (PPA2), EC 3.6.1.25
   H2O + Inorganic triphosphate → H+ + Phosphate + Diphosphate  (cytosol)
   Genes: WP_063005602.1 or WP_084465494.1

7. Phosphoenolpyruvate carboxylase (PPC), EC 4.1.1.31
   CO2 + H2O + Phosphoenolpyruvate → H+ + Oxaloacetate + Phosphate  (cytosol)
   Genes: WP_056824386.1

8. Phosphoenolpyruvate carboxykinase (PPCK), EC 4.1.1.49
   ATP + Oxaloacetate → ADP + CO2 + Phosphoenolpyruvate  (cytosol)
   Genes: OHS03_RS27110